Glycine biosynthesis in Kutzneria buriramensis

Class: Amino-acid biosynthesis. Proteins placed by automatic annotation (unreviewed entries).

Sub-pathway: glycine from L-serine
Step 1 of 1: glycine hydroxymethyltransferase (EC 2.1.2.1). Genes: glyA (BCF44_108309, A0A3E0HGF5), glyA (BCF44_101632, A0A3E0IA57)
  (6R)-5,10-methylene-5,6,7,8-tetrahydrofolate + glycine + H2O = (6S)-5,6,7,8-tetrahydrofolate + L-serine [RHEA:15481]
